Pentose and glucuronate interconversion in Mitsuokella multacida DSM 20544

Class: Carbohydrate metabolism. Proteins placed by automatic annotation (unreviewed entries).

Member: glucuronate isomerase (EC 5.3.1.12). Genes: uxaC (MITSMUL_04648, C9KNG0)
  D-glucuronate = D-fructuronate [RHEA:13049]
